Lipoprotein biosynthesis (signal peptide cleavage) in Streptococcus phocae

Class: Protein modification. Proteins placed by automatic annotation (unreviewed entries).

Other members. Genes: lspA (AKK44_06870, A0A0P6S4E5)
